Acetyl-CoA biosynthesis in Enterococcus ureasiticus

Class: Metabolic intermediate biosynthesis. Proteins placed by automatic annotation (unreviewed entries).

Sub-pathway: acetyl-CoA from acetate
Step 1 of 2: acetate kinase (EC 2.7.2.1). Genes: ackA (BCR21_08370, A0A1E5GF68)
  acetate + ATP = acetyl phosphate + ADP [RHEA:11352]
